Amino acid metabolism > aspartate group amino acid biosynthesis
Chenopodium quinoa, MapMan bin assignment (MapMan store resource 546)

Identifier: 4.2
Parent bin: Amino acid metabolism
Child terms with annotated genes: Amino acid metabolism > aspartate group amino acid biosynthesis > asparagine (13); Amino acid metabolism > aspartate group amino acid biosynthesis > aspartate-derived amino acids (86)

Amino acid metabolism > aspartate group amino acid biosynthesis > asparagine (13):
aur62000174-ra aur62001494-ra aur62002010-ra aur62003792-ra aur62009096-ra aur62009876-ra aur62020156-ra aur62020575-ra aur62028997-ra aur62032135-ra aur62039670-ra aur62039836-ra aur62041664-ra

Amino acid metabolism > aspartate group amino acid biosynthesis > aspartate-derived amino acids (86):
- aur62035223-ra
- aur62028850-ra
- aur62005706-ra
- aur62000260-ra
- aur62032310-ra
- aur62020185-ra
- aur62035930-ra
- aur62041284-ra
- aur62027167-ra
- aur62031442-ra
- aur62038459-ra
- aur62026834-ra
- aur62010176-ra
- aur62020441-ra
- aur62043948-ra
- aur62034683-ra
- aur62040828-ra
- aur62021368-ra
- aur62010687-ra
- aur62003521-ra
- aur62025585-ra
- aur62025269-ra
- aur62038283-ra
- aur62029606-ra
- aur62007054-ra
- aur62021367-ra
- aur62025270-ra
- aur62025268-ra
- aur62034831-ra
- aur62019918-ra
- aur62034115-ra
- aur62006502-ra
- aur62028271-ra
- aur62001369-ra
- aur62015777-ra
- aur62043947-ra
- aur62016240-ra
- aur62011292-ra
- aur62005967-ra
- aur62017612-ra
- aur62010319-ra
- aur62032781-ra
- aur62018105-ra
- aur62017833-ra
- aur62032480-ra
- aur62003294-ra
- aur62036261-ra
- aur62019437-ra
- aur62016767-ra
- aur62028102-ra
- aur62015160-ra
- aur62034439-ra
- aur62039068-ra
- aur62013177-ra
- aur62033279-ra
- aur62001595-ra
- aur62033280-ra
- aur62037218-ra
- aur62021096-ra
- aur62003158-ra
- aur62028616-ra
- aur62035313-ra
- aur62013103-ra
- aur62034980-ra
- aur62016539-ra
- aur62039195-ra
- aur62032340-ra
- aur62033638-ra
- aur62011991-ra
- aur62020350-ra
- aur62006608-ra
- aur62039005-ra
- aur62038932-ra
- aur62014235-ra
- aur62039712-ra
- aur62017196-ra
- aur62007978-ra
- aur62044501-ra
- aur62042248-ra
- aur62002447-ra
- aur62015873-ra
- aur62002869-ra
- aur62039336-ra
- aur62033281-ra
- aur62023742-ra
- aur62010110-ra
